Proteasomal Pup-dependent pathway in Actinotalea ferrariae CF5-4

Class: Protein degradation. Proteins placed by automatic annotation (unreviewed entries).

Other members. Genes: prcB (N866_07650, A0A021VTV6), pafA (N866_07660, A0A021VTZ8), pup (N866_07645, A0A021VU26), prcA (N866_07655, A0A021VX80)
